EMBL GEMs Porphyrobacter donghaensis DSM 16220: Xylan Metabolism
Organism: Porphyrobacter donghaensis DSM 16220
6 reactions and 2 genes.
The model file names no subsystems; reactions are grouped by the subsystem or pathway that their identifiers have in BiGG, VMH, KEGG or MetaCyc, so a group may be only a fragment of its pathway.

1. Alpha-glucuronidase, de-branching xylan (GLCURS1)
   H2O + Xylan (4 backbone units, 1 glcur side chain) ⇌ D-Glucuronate + Xylotetraose  (cytosol)

2. Exo-xylosidase (XYLOS1)
   3 H2O + Xylotetraose ⇌ 4 D-Xylose  (cytosol)
   Genes: WP_086608814.1

3. Exo-xylosidase (XYLOS2)
   2 H2O + Xylotriose ⇌ 3 D-Xylose  (cytosol)
   Genes: WP_086608814.1

4. Exo-xylosidase (XYLOS3)
   H2O + Xylobiose ⇌ 2 D-Xylose  (cytosol)
   Genes: WP_086608814.1

5. Xylanase (endo-acting) (extracellular) (XYL2e)
   H2O + Xylan (12 backbone units, 3 glcur side chain) → Xylan (4 backbone units, 1 glcur side chain) + Xylan (8 backbone units, 2 glcur side chain)  (extracellular space)
   Genes: WP_086608812.1

6. Xylanase (endo-acting) (extracellular) (XYLe)
   H2O + Xylan (8 backbone units, 2 glcur side chain) → 2 Xylan (4 backbone units, 1 glcur side chain)  (extracellular space)
   Genes: WP_086608812.1